FMN biosynthesis in Streptomyces tsukubensis NRRL18488

Class: Cofactor biosynthesis. Proteins placed by automatic annotation (unreviewed entries).

Sub-pathway: FMN from riboflavin (ATP route)
Step 1 of 1: riboflavin kinase (EC 2.7.1.26); FAD synthase (EC 2.7.7.2). Genes: STSU_008360 (I2N7A4)
  riboflavin + ATP = FMN + ADP + H(+) [RHEA:14357]
  FMN + ATP + H(+) = FAD + diphosphate [RHEA:17237]
